One subsystem of AGORA2 Citrobacter amalonaticus FDAARGOS 122, a genome-scale metabolic model of Citrobacter amalonaticus FDAARGOS 122, version 2.01: 7 reactions and 8 genes.

- Acetyl-CoA + L-glutamate → N-acetyl-L-glutamate(2-) + Coenzyme A + proton in the cytosol. N-acetylglutamate synthase (EC 2.3.1.1), encoded by Citrobacter_amalonaticus_FDAARGOS_122__.RAST.CDS.811.
- N(2)-acetyl-L-ornithine + Water ⇌ Acetate + Ornithine in the cytosol. Acetylornithine deacetylase, reversible (EC 3.5.1.14, 3.5.1.16), encoded by Citrobacter_amalonaticus_FDAARGOS_122__.RAST.CDS.1456.
- Carbamoyl phosphate + Ornithine ⇌ L-citrulline + proton + hydrogenphosphate in the cytosol. ornithine carbamoyltransferase (EC 2.1.3.3), encoded by Citrobacter_amalonaticus_FDAARGOS_122__.RAST.CDS.1102 or Citrobacter_amalonaticus_FDAARGOS_122__.RAST.CDS.1108.
- proton + Ornithine → Carbon dioxide + Putrescine in the cytosol. Ornithine Decarboxylase (EC 4.1.1.17), encoded by Citrobacter_amalonaticus_FDAARGOS_122__.RAST.CDS.3163 or Citrobacter_amalonaticus_FDAARGOS_122__.RAST.CDS.2442.
- S-Adenosylmethioninamine + Putrescine → 5-Methylthioadenosine + proton + Spermidine in the cytosol. Spermidine Synthase (EC 2.5.1.16), encoded by Citrobacter_amalonaticus_FDAARGOS_122__.RAST.CDS.2623.
- 2-acetamido-5-oxopentanoate + Nicotinamide adenine dinucleotide phosphate + hydrogenphosphate ⇌ N-acetyl-L-gamma-glutamyl phosphate(3-) + proton + Nicotinamide adenine dinucleotide phosphate - reduced in the cytosol. N-acetyl-g-glutamyl-phosphate reductase (EC 1.2.1.38), encoded by Citrobacter_amalonaticus_FDAARGOS_122__.RAST.CDS.1455.
- L-Glutamate 5-semialdehyde → 1-Pyrroline-5-carboxylate + Water + proton in the cytosol. L-Glutamate 5-Semialdehyde Dehydratase (Spontaneous), no gene assigned.

Genes: Citrobacter_amalonaticus_FDAARGOS_122__.RAST.CDS.811, Citrobacter_amalonaticus_FDAARGOS_122__.RAST.CDS.1456, Citrobacter_amalonaticus_FDAARGOS_122__.RAST.CDS.1455, Citrobacter_amalonaticus_FDAARGOS_122__.RAST.CDS.1102, Citrobacter_amalonaticus_FDAARGOS_122__.RAST.CDS.1108, Citrobacter_amalonaticus_FDAARGOS_122__.RAST.CDS.3163, Citrobacter_amalonaticus_FDAARGOS_122__.RAST.CDS.2442, Citrobacter_amalonaticus_FDAARGOS_122__.RAST.CDS.2623

Subsystem: Urea cycle